Organism: Triticum aestivum
Source: MapMan bin assignment (PLAZA 5.0)

Genes assigned to this bin (7):
- LOC123077618 (transcription factor HY5)
- LOC123163826 (transcription factor HY5)
- LOC123127245 (transcription factor HY5)
- LOC123060540 (transcription factor HY5)
- LOC123144357 (transcription factor HY5)
- LOC123136934 (transcription factor HY5)
- LOC123148150 (transcription factor HY5)

MapMan bin: RNA biosynthesis > transcriptional regulation > bZIP  transcription factor superfamily > transcription factor (HY5)
Identifier: 15.5.4.3
Parent bin: RNA biosynthesis > transcriptional regulation > bZIP  transcription factor superfamily
